Pathway: Breast cancer - Myotis daubentonii (Daubenton's bat)
KEGG pathway mdt05224
Organism: Myotis daubentonii (Daubenton's bat) (Eukaryotes > Animals > Mammals > Chiroptera)
Derived from the reference map by orthology, which does not show that the pathway is active here.
Class: Human Diseases > Cancer: specific types

Interactions and regulation (reference wiring, genes placed by orthology)
Estradiol-17beta binds the complex of NCOA1/NCOA3 + FOS/JUN/SP1 + ESR1/ESR2.
ESR1/ESR2 induces expression of CCND1 and MYC.
Estradiol-17beta binds ESR1/ESR2.
Progesterone binds PGR.
Estradiol-17beta binds the complex of NCOA1/NCOA3 + ESR1/ESR2.
Progesterone binds the complex of PGR + NCOA1/NCOA3.
FGF1 group (FGF1, FGF2, FGF8, FGF16, FGF20, FGF5, FGF6, FGF9, FGF10, FGF17, FGF22, FGF18, FGF7, FGF3, FGF4, FGF19, FGF21, FGF23) activates FGFR1.
FGFR1 activates SHC1 group (SHC1, SHC2, SHC3, SHC4) and PIK3CB group (PIK3CB, PIK3CA, PIK3CD, PIK3R3, PIK3R1, PIK3R2).
SHC1 group activates GRB2.
GRB2 activates SOS1/SOS2.
SOS1/SOS2 activates HRAS/KRAS/NRAS.
HRAS/KRAS/NRAS activates ARAF/BRAF/RAF1.
ARAF/BRAF/RAF1 activates MAP2K1/MAP2K2 by phosphorylation.
MAP2K1/MAP2K2 activates MAPK1/MAPK3 by phosphorylation.
PIK3CB group activates Phosphatidylinositol-3,4,5-trisphosphate.
Phosphatidylinositol-3,4,5-trisphosphate activates AKT2 group (AKT2, AKT3, AKT1, 132234607 [AKT]).
AKT2 group indirectly activates MTOR.
MTOR activates RPS6KB2/132228678 [RPS6KB]/132228679 [RPS6KB].
ERBB2 activates SHC1 group and PIK3CB group.
PTEN inhibits Phosphatidylinositol-3,4,5-trisphosphate by dephosphorylation.
PGR induces expression of WNT1/WNT4 and TNFSF11.
IGF1 activates IGF1R.
IGF1R activates SHC1 group and PIK3CB group.
EGF activates EGFR.
EGFR activates SHC1 group and PIK3CB group.
TP53 has lost its interaction with CDKN1A, GADD45G/GADD45A/GADD45B, BAX, BAK1, DDB2 and POLK.
The complex of CDK4/CDK6 + CCND1 phosphorylates RB1.
RB1 dissociates from E2F1/E2F2/E2F3.
JAG1/JAG2 activates NOTCH1 group (NOTCH1, NOTCH2, NOTCH3, NOTCH4).
NOTCH1 group induces expression of ERBB2, HES1/HES5, HEY1/HEYL/HEY2 and FLT4.
HES1/HES5 induces expression of CCND1, CDKN1A, MYC, NFKB2 and ERBB2.
HEY1/HEYL/HEY2 induces expression of CCND1, CDKN1A, MYC, NFKB2 and ERBB2.
KIT activates SHC1 group and PIK3CB group.
DLL4/DLL3/DLL1 activates NOTCH1 group.
WNT2B group (WNT2B, WNT2, WNT4, WNT5A, WNT5B, WNT6, WNT7B, WNT7A, WNT9B, WNT9A, WNT10B, WNT10A, WNT11, WNT16, WNT1) activates the complex of LRP6/LRP5 + FZD7 group (FZD7, FZD1, FZD2, FZD3, FZD4, FZD8, FZD5, FZD6, FZD10, FZD9).
FZD7 group activates DVL2/DVL3/DVL1.
DVL2/DVL3/DVL1 inhibits GSK3B.
GSK3B inhibits CTNNB1 by phosphorylation.
GSK3B binds AXIN1/AXIN2.
AXIN1/AXIN2 binds APC/APC2.
CTNNB1 activates TCF7 group (TCF7, TCF7L1, TCF7L2, LEF1).
TCF7 group induces expression of MYC and CCND1.
FRAT2 binds DVL2/DVL3/DVL1.

Genes
WNT2B (132221035): wingless-type MMTV integration site family, member 2 [K00182]
WNT2 (132242671): wingless-type MMTV integration site family, member 2 [K00182]
WNT4 (132231559): wingless-type MMTV integration site family, member 4 [K00408]
WNT5A (132215278): wingless-type MMTV integration site family, member 5 [K00444]
WNT5B (132228090): wingless-type MMTV integration site family, member 5 [K00444]
WNT6 (132238244): wingless-type MMTV integration site family, member 6 [K00445]
WNT7B (132226883): wingless-type MMTV integration site family, member 7 [K00572]
WNT7A (132230604): wingless-type MMTV integration site family, member 7 [K00572]
PIK3CB (132215517): phosphatidylinositol 4,5-bisphosphate 3-kinase catalytic subunit beta isoform isoform X1 [K00922; EC 2.7.1.153]
PIK3CA (132230128): phosphatidylinositol 4,5-bisphosphate 3-kinase catalytic subunit alpha isoform isoform X1 [K00922; EC 2.7.1.153]
PIK3CD (132231710): phosphatidylinositol 4,5-bisphosphate 3-kinase catalytic subunit delta isoform isoform X1 [K00922; EC 2.7.1.153]
WNT9B (132218531): wingless-type MMTV integration site family, member 9 [K01064]
WNT9A (132234644): wingless-type MMTV integration site family, member 9 [K01064]
PTEN (132214965): phosphatidylinositol 3,4,5-trisphosphate 3-phosphatase and dual-specificity protein phosphatase PTEN isoform X1 [K01110; EC 3.1.3.16, 3.1.3.48, 3.1.3.67]
WNT10B (132227532): wingless-type MMTV integration site family, member 10 [K01357]
WNT10A (132238245): wingless-type MMTV integration site family, member 10 [K01357]
WNT11 (132240776): wingless-type MMTV integration site family, member 11 [K01384]
WNT16 (132242692): wingless-type MMTV integration site family, member 16 [K01558]
APC (132233350): adenomatosis polyposis coli protein [K02085]
APC2 (132235263): adenomatosis polyposis coli protein [K02085]
CDK4 (132227827): cyclin-dependent kinase 4 isoform X1 [K02089; EC 2.7.11.22]
CDK6 (132242936): cyclin-dependent kinase 6 [K02091; EC 2.7.11.22]
CTNNB1 (132215742): catenin beta-1 isoform X1 [K02105]
AXIN1 (132232839): axin 1 [K02157]
BAX (132216620): apoptosis regulator BAX [K02159]
FZD2 (132218737): frizzled 2 [K02235]
FZD3 (132235344): frizzled 3 [K02329]
DVL2 (132218096): segment polarity protein dishevelled [K02353]
DVL3 (132230165): segment polarity protein dishevelled [K02353]
DVL1 (132231798): segment polarity protein dishevelled [K02353]
FZD4 (132240698): frizzled 4 [K02354]
FZD8 (132211498): frizzled 5/8 [K02375]
FZD5 (132238168): frizzled 5/8 [K02375]
FZD6 (132219637): frizzled 6 [K02376]
FZD7 (132238132): frizzled 1/7 [K02432]
FZD1 (132242922): frizzled 1/7 [K02432]
NOTCH1 (132212570): Notch 1 [K02599]
TCF7 (132235660): transcription factor 7 isoform X1 [K02620]
PIK3R3 (132231240): phosphatidylinositol 3-kinase regulatory subunit gamma isoform X1 [K02649]
PIK3R1 (132233575): phosphatidylinositol 3-kinase regulatory subunit alpha isoform X1 [K02649]
PIK3R2 (132234815): phosphatidylinositol 3-kinase regulatory subunit beta [K02649]
HRAS (132241831): GTPase HRas isoform X1 [K02833]
FZD10 (132221664): frizzled 9/10 [K02842]
FZD9 (132233197): frizzled 9/10 [K02842]
LRP6 (132227297): low density lipoprotein receptor-related protein 5/6 [K03068]
LRP5 (132241312): low density lipoprotein receptor-related protein 5/6 [K03068]
GSK3B (132230375): glycogen synthase kinase-3 beta isoform X1 [K03083; EC 2.7.11.26]
FRAT2 (132214199): frequently rearranged in advanced T-cell lymphomas 2 [K03096]
SOS1 (132213451): son of sevenless homolog 1 isoform X1 [K03099]
SOS2 (132234986): son of sevenless homolog 2 isoform X1 [K03099]
WNT1 (132226098): wingless-type MMTV integration site family, member 1 [K03209]
POLK (132233524): DNA polymerase kappa [K03511; EC 2.7.7.7]
EGF (132214841): pro-epidermal growth factor isoform X1 [K04357]
FGF8 (132214561): fibroblast growth factor 8 isoform X1 [K04358]
FGF16 (132224380): fibroblast growth factor 16 [K04358]
FGF20 (132226467): fibroblast growth factor 20 [K04358]
FGF5 (132227184): fibroblast growth factor 5 isoform X1 [K04358]
FGF6 (132228044): fibroblast growth factor 6 [K04358]
FGF9 (132228208): fibroblast growth factor 9 [K04358]
FGF10 (132233699): fibroblast growth factor 10 [K04358]
FGF17 (132234095): fibroblast growth factor 17 isoform X1 [K04358]
FGF22 (132235309): fibroblast growth factor 22 isoform X1 [K04358]
FGF18 (132235958): fibroblast growth factor 18 isoform X1 [K04358]
FGF7 (132237395): fibroblast growth factor 7 [K04358]
FGF3 (132242328): fibroblast growth factor 3 [K04358]
FGF4 (132242329): fibroblast growth factor 4 [K04358]
EGFR (132211195): epidermal growth factor receptor isoform X1 [K04361; EC 2.7.10.1]
FGFR1 (132228629): fibroblast growth factor receptor 1 isoform X1 [K04362; EC 2.7.10.1]
GRB2 (132219091): growth factor receptor-bound protein 2 isoform X1 [K04364]
BRAF (132242840): serine/threonine-protein kinase B-raf isoform X1 [K04365; EC 2.7.11.1]
RAF1 (132215436): RAF proto-oncogene serine/threonine-protein kinase isoform X1 [K04366; EC 2.7.11.1]
MAP2K1 (132235370): dual specificity mitogen-activated protein kinase kinase 1 [K04368; EC 2.7.12.2]
MAP2K2 (132235183): dual specificity mitogen-activated protein kinase kinase 2 isoform X1 [K04369; EC 2.7.12.2]
MAPK1 (132222289): mitogen-activated protein kinase 1 [K04371; EC 2.7.11.24]
MAPK3 (132232782): mitogen-activated protein kinase 3 [K04371; EC 2.7.11.24]
MYC (132219747): myc proto-oncogene protein [K04377]
FOS (132231259): protein c-Fos [K04379]
AXIN2 (132218613): axin 2 [K04385]
GADD45G (132211797): growth arrest and DNA damage-inducible protein GADD45 gamma [K04402]
GADD45A (132230960): growth arrest and DNA damage-inducible protein GADD45 alpha isoform X1 [K04402]
GADD45B (132235230): growth arrest and DNA damage-inducible protein GADD45 beta [K04402]
JUN (132231012): transcription factor Jun [K04448]
TP53 (132218058): cellular tumor antigen p53 isoform X1 [K04451]
AKT2 (132216889): RAC-beta serine/threonine-protein kinase [K04456; EC 2.7.11.1]
AKT3 (132222407): RAC-gamma serine/threonine-protein kinase isoform X1 [K04456; EC 2.7.11.1]
AKT1 (132228444): LOW QUALITY PROTEIN: RAC-alpha serine/threonine-protein kinase [K04456; EC 2.7.11.1]
132234607: RAC serine/threonine-protein kinase [K04456; EC 2.7.11.1]
NFKB2 (132214277): nuclear factor NF-kappa-B p100 subunit isoform X1 [K04469]
TCF7L1 (132213149): transcription factor 7-like 1 isoform X1 [K04490]
TCF7L2 (132214342): transcription factor 7-like 2 isoform X1 [K04491]
LEF1 (132214590): lymphoid enhancer-binding factor 1 isoform X1 [K04492]
CCND1 (132241301): G1/S-specific cyclin-D1 isoform X1 [K04503]
SP1 (132227671): transcription factor Sp1 [K04684]
132228678: LOW QUALITY PROTEIN: ribosomal protein S6 kinase beta-2-like [K04688; EC 2.7.11.1]
132228679: LOW QUALITY PROTEIN: ribosomal protein S6 kinase beta-2-like [K04688; EC 2.7.11.1]
RPS6KB2 (132241334): ribosomal protein S6 kinase beta-2 isoform X1 [K04688; EC 2.7.11.1]
ERBB2 (132218945): receptor tyrosine-protein kinase erbB-2 isoform X1 [K05083; EC 2.7.10.1]
IGF1R (132222850): insulin-like growth factor 1 receptor isoform X1 [K05087; EC 2.7.10.1]
KIT (132219013): mast/stem cell growth factor receptor Kit isoform X1 [K05091; EC 2.7.10.1]
FLT4 (132234588): vascular endothelial growth factor receptor 3 isoform X1 [K05097; EC 2.7.10.1]
IGF1 (132227107): insulin-like growth factor I isoform X1 [K05459]
TNFSF11 (132228392): tumor necrosis factor ligand superfamily member 11 [K05473]
DLL4 (132211571): delta [K06051]
DLL3 (132217349): delta [K06051]
DLL1 (132236687): delta [K06051]
JAG1 (132239352): jagged-1 [K06052]
HES1 (132230245): hairy and enhancer of split 1 [K06054]
HES5 (132229564): hairy and enhancer of split 5 [K06055]
SHC1 (132220603): SHC-transforming protein 1 isoform X1 [K06279]
RB1 (132228354): retinoblastoma-associated protein [K06618]
E2F3 (132230766): transcription factor E2F3 [K06620]
CDKN1A (132237414): cyclin-dependent kinase inhibitor 1 [K06625]
MTOR (132231688): serine/threonine-protein kinase mTOR [K07203; EC 2.7.11.1]
KRAS (132227384): GTPase KRas isoform X1 [K07827]
NRAS (132221210): GTPase NRas [K07828]
ESR1 (132236787): estrogen receptor alpha [K08550]
ESR2 (132233382): estrogen receptor beta [K08551]
PGR (132240632): progesterone receptor [K08556]
BRCA2 (132228182): breast cancer 2 susceptibility protein [K08775]
ARAF (132224643): serine/threonine-protein kinase A-Raf isoform X1 [K08845; EC 2.7.11.1]
HEY1 (132219910): hairy and enhancer of split related with YRPW motif [K09091]
HEYL (132231258): hairy and enhancer of split related with YRPW motif [K09091]
HEY2 (132236859): hairy and enhancer of split related with YRPW motif [K09091]
NCOA1 (132213585): nuclear receptor coactivator 1 [K09101; EC 2.3.1.48]
E2F2 (132231543): transcription factor E2F2 [K09389]
DDB2 (132241202): DNA damage-binding protein 2 [K10140]
BRCA1 (132218694): breast cancer type 1 susceptibility protein [K10605; EC 2.3.2.27]
NCOA3 (132239858): nuclear receptor coactivator 3 [K11256; EC 2.3.1.48]
BAK1 (132237459): Bcl-2 homologous antagonist/killer [K14021]
SHC2 (132235316): SHC-transforming protein 2 [K17447]
SHC3 (132211802): SHC-transforming protein 3 [K17448]
SHC4 (132237519): SHC-transforming protein 4 [K17449]
E2F1 (132239525): transcription factor E2F1 [K17454]
FGF1 (132235794): fibroblast growth factor 1 [K18496]
FGF2 (132235554): fibroblast growth factor 2 [K18497]
NOTCH2 (132220446): Notch 2 [K20994]
NOTCH3 (132234897): Notch 3 [K20995]
NOTCH4 (132237680): Notch 4 [K20996]
JAG2 (132228387): jagged-2 [K21635]
FGF23 (132228039): fibroblast growth factor 23 [K22428]
FGF21 (132216318): fibroblast growth factor 21 [K22429]
FGF19 (132241300): fibroblast growth factor 19 isoform X1 [K22603]
